Organism: Arabidopsis thaliana
Source: MapMan bin assignment (MapMan store resource 532)

Genes assigned to this bin (2):
- AT1G76400 (Ribophorin I)
- AT2G01720 (Ribophorin I)

MapMan bin: Protein modification > glycosylation > N-linked glycosylation > oligosaccharyl transferase (OST) complex > component OST1
Identifier: 18.1.1.5.1
Parent bin: Protein modification > glycosylation > N-linked glycosylation > oligosaccharyl transferase (OST) complex
